MapMan bin: Amino acid metabolism > biosynthesis > pyruvate family > pyruvate-derived amino acids > ketol-acid reductoisomerase
Species: Lupinus albus
Database: MapMan bin assignment (PLAZA 5.0)
Identifier: 4.1.3.2.2
Parent bin: Amino acid metabolism > biosynthesis > pyruvate family > pyruvate-derived amino acids

Genes assigned to this bin (3):
- Lalb_Chr14g0367421
- Lalb_Chr19g0134901
- Lalb_Chr24g0400091
